Regulon: KN538747.1_FG036 targets
Species: Oryza longistaminata
Database: PlantRegMap
Method: promoter motif matches that lie in conserved elements or pass the FunTFBS conservation filter

Targets with a functional binding site (FunTFBS) (8):
KN538976.1_FG008, KN539071.1_FG006, KN539479.1_FG004, KN539879.1_FG002, KN539976.1_FG001, KN539976.1_FG011, KN540538.1_FG006, KN542090.1_FG001

Targets with a motif in a conserved element (28):
KN538682.1_FG261, KN538684.1_FG144, KN538691.1_FG048, KN538699.1_FG035, KN538707.1_FG009, KN538707.1_FG050, KN538733.1_FG007, KN538763.1_FG006, KN538768.1_FG052, KN538780.1_FG005, KN538796.1_FG017, KN538826.1_FG060, KN538833.1_FG012, KN538869.1_FG045, KN538896.1_FG020, KN538935.1_FG004, KN538949.1_FG012, KN538991.1_FG004, KN539049.1_FG017, KN539086.1_FG002, KN539094.1_FG008, KN539195.1_FG013, KN539337.1_FG007, KN540009.1_FG003, KN540179.1_FG005,
KN540470.1_FG006, KN540985.1_FG002, KN543125.1_FG002
